Organism: Carpinus fangiana
Source: MapMan bin assignment (PLAZA 5.0)

Genes assigned to this bin (2):
- Cfa003807
- Cfa022403

MapMan bin: Protein homeostasis > autophagy > nucleation complexes > regulatory component VPS30/ATG6
Identifier: 19.3.2.2
Parent bin: Protein homeostasis > autophagy > nucleation complexes
